Subunit: H2BC21
Organism: Homo sapiens

Predicted complexes listed under this subunit:
1. H2BC21, CGAS, RNF138, PHF8 [hu.MAP3]
2. NPM1, MKI67, H2BC5, RPS28, DECR1, H2BC21, H2AZ2, LARP4B, MUS81, MTPAP [hu.MAP]
3. NPM1, MKI67, H2BC4, RPS28, DECR1, H2BC21, H2AZ2, LARP4B, MUS81, MTPAP [hu.MAP]
4. BTAF1, SMARCA5, H2AZ1, UBTF, TBP, DNM2, SMARCA2, DR1, DRAP1, H2BC21, CHD1L, POLE3, CHRAC1, BAZ1A [Compleat, NetworkBlast]